Pathway: Novobiocin biosynthesis - Corynebacterium pseudotuberculosis Ft_2193/67
KEGG pathway cpsf00401
Organism: Corynebacterium pseudotuberculosis Ft_2193/67 (Prokaryotes > Bacteria > Actinomycetota > Corynebacterium)
Projected from a reference pathway through KEGG orthologs, so not all of it need apply to this organism.
Class: Metabolism > Biosynthesis of other secondary metabolites

Reactions:
L-Tyrosine <=> 3-(4-Hydroxyphenyl)pyruvate. L-Tyrosine + 2-Oxoglutarate <=> 3-(4-Hydroxyphenyl)pyruvate + L-Glutamate (R00734, EC 2.6.1.9). Catalysed by histidinol-phosphate aminotransferase: CPTC_00546, CPTC_01940, CPTC_02082.
Prephenate => 3-(4-Hydroxyphenyl)pyruvate. Prephenate + NAD+ <=> 3-(4-Hydroxyphenyl)pyruvate + CO2 + NADH + H+ (R01728, EC 1.3.1.12). Catalysed by prephenate dehydrogenase: CPTC_00535.

Compounds on the reference map, across all species:
L-Tyrosine; L-Proline; Prephenate; 3-(4-Hydroxyphenyl)pyruvate; Coumermycin A1; Novobiocin; Clorobiocin; 3-Dimethylallyl-4-hydroxyphenylpyruvate; 3-Dimethylallyl-4-hydroxymandelic acid; 3-Dimethylallyl-4-hydroxybenzoate; 3-Dimethylallyl-4-hydroxybenzaldehyde; 3-Dimethylallyl-beta-hydroxy-L-tyrosyl-[pcp]; L-Tyrosyl-[pcp]; beta-Hydroxy-L-tyrosyl-[pcp]; beta-Keto-L-tyrosyl-[pcp]; 2-Hydroxy-beta-keto-L-tyrosyl-[pcp]; 3-Amino-4,7-dihydroxycoumarin; 3-Amino-4,7-dihydroxy-8-chlorocoumarin; L-Prolyl-[pcp]; Chlorobiocic acid; Novclobiocin 105; Novclobiocin 104; Novobiocic acid; Demethyldecarbamoylnovobiocin; Decarbamoylnovobiocin; 3-Methylpyrrole-2,4-dicarboxylic acid; Coumermic acid; Coumermycin D; dTDP-5-dimethyl-L-lyxose; Pyrrole-2-carbonyl-[pcp]; 8-Demethylnovobiocic acid; 5-[[(4,7-Dihydroxy-2-oxo-2H-1-benzopyran-3-yl)amino]carbonyl]-4-methyl-1H-pyrrole-3-carboxylate

Drugs:
Coumermycin (USAN)

Related pathways:
Arginine and proline metabolism; Phenylalanine, tyrosine and tryptophan biosynthesis; Polyketide sugar unit biosynthesis
